# Carbon fixation pathways in prokaryotes - Chitinibacter bivalviorum
KEGG pathway chiz00720
Organism: Chitinibacter bivalviorum (Prokaryotes > Bacteria > Betaproteobacteria > Chitinibacter)
The steps and any description are KEGG's general ones. This genome's genes are matched to them by orthology.
Class: Metabolism > Energy metabolism

## Phosphate acetyltransferase-acetate kinase pathway, acetyl-CoA => acetate (module M00579, complete in this genome)
(1) Acetyl-CoA <=> Acetyl phosphate. Acetyl-CoA + Orthophosphate <=> CoA + Acetyl phosphate (R00230, EC 2.3.1.8). Catalysed by phosphate acetyltransferase: HQ393_09560; phosphate acetyltransferase: pta (HQ393_12650).
(2) Acetyl phosphate <=> Acetate. ATP + Acetate <=> ADP + Acetyl phosphate (R00315, EC 2.7.2.1). Catalysed by acetate kinase: HQ393_13440.

## Reductive citrate cycle (Arnon-Buchanan cycle) (module M00173, partly present)
(1) Acetyl-CoA => Pyruvate. Reaction R01196 or R10866. No gene is listed for this step.
(2) Pyruvate => Phosphoenolpyruvate. ATP + Pyruvate + H2O <=> AMP + Phosphoenolpyruvate + Orthophosphate (R00199, EC 2.7.9.2). Catalysed by pyruvate, water dikinase: ppsA (HQ393_02695).
(3) Phosphoenolpyruvate => Oxaloacetate. Orthophosphate + Oxaloacetate <=> H2O + Phosphoenolpyruvate + CO2 (R00345, EC 4.1.1.31). Catalysed by phosphoenolpyruvate carboxylase: ppc (HQ393_08185), ppc (HQ393_17405).
(4) Oxaloacetate => (S)-Malate. (S)-Malate + NAD+ <=> Oxaloacetate + NADH + H+ (R00342, EC 1.1.1.37). Catalysed by malate dehydrogenase: HQ393_02955.
(5) (S)-Malate <=> Fumarate. (S)-Malate <=> Fumarate + H2O (R01082, EC 4.2.1.2). Catalysed by fumarate hydratase, class I: HQ393_04445.
(6) Fumarate <=> Succinate. Quinone + Succinate <=> Hydroquinone + Fumarate (R02164, EC 1.3.5.1). Catalysed by succinate dehydrogenase flavoprotein subunit: sdhA (HQ393_02975); succinate dehydrogenase iron-sulfur subunit: HQ393_02980; succinate dehydrogenase cytochrome b subunit: sdhC (HQ393_02965); succinate dehydrogenase membrane anchor subunit: sdhD (HQ393_02970).
(7) Succinate => Succinyl-CoA. ATP + Succinate + CoA <=> ADP + Orthophosphate + Succinyl-CoA (R00405, EC 6.2.1.5). Catalysed by succinyl-CoA synthetase alpha subunit: sucD (HQ393_03015); succinyl-CoA synthetase beta subunit: sucC (HQ393_03010).
(8) Succinyl-CoA => 2-Oxoglutarate. Reaction R01197. No gene is listed for this step.
(9) 2-Oxoglutarate => Isocitrate. Isocitrate + NADP+ <=> 2-Oxoglutarate + CO2 + NADPH + H+ (R00267, EC 1.1.1.42). Catalysed by isocitrate dehydrogenase: icd (HQ393_00700).
(10) Isocitrate => cis-Aconitate. Isocitrate <=> cis-Aconitate + H2O (R01900, EC 4.2.1.3). Catalysed by aconitate hydratase 2 / 2-methylisocitrate dehydratase: acnB (HQ393_04330).
(11) cis-Aconitate => Citrate. Citrate <=> cis-Aconitate + H2O (R01325, EC 4.2.1.3). Catalysed by aconitate hydratase 2 / 2-methylisocitrate dehydratase: acnB.
(12) Citrate => (3S)-Citryl-CoA. Reaction R01322. No gene is listed for this step.
(13) (3S)-Citryl-CoA => Oxaloacetate + Acetyl-CoA. Reaction R00354. No gene is listed for this step.

## Further reactions
* Acetyl-CoA => Malonyl-CoA. ATP + Acetyl-CoA + HCO3- <=> ADP + Orthophosphate + Malonyl-CoA (R00742, EC 6.4.1.2). Catalysed by acetyl-CoA carboxylase, biotin carboxylase subunit: accC (HQ393_01870); acetyl-CoA carboxylase carboxyl transferase subunit alpha: HQ393_02145; acetyl-CoA carboxylase carboxyl transferase subunit beta: HQ393_05290; acetyl-CoA carboxylase biotin carboxyl carrier protein: HQ393_01875.
* Acetoacetyl-CoA => Acetyl-CoA. 2 Acetyl-CoA <=> CoA + Acetoacetyl-CoA (R00238, EC 2.3.1.9). Catalysed by acetyl-CoA C-acetyltransferase: HQ393_05910.
* 10-Formyltetrahydrofolate => 5,10-Methenyltetrahydrofolate. 5,10-Methenyltetrahydrofolate + H2O <=> 10-Formyltetrahydrofolate + H+ (R01655, EC 3.5.4.9). Catalysed by methylenetetrahydrofolate dehydrogenase (NADP+) / methenyltetrahydrofolate cyclohydrolase: folD (HQ393_10010).
* 5,10-Methenyltetrahydrofolate => 5,10-Methylenetetrahydrofolate. 5,10-Methylenetetrahydrofolate + NADP+ <=> 5,10-Methenyltetrahydrofolate + NADPH (R01220, EC 1.5.1.5). Catalysed by methylenetetrahydrofolate dehydrogenase (NADP+) / methenyltetrahydrofolate cyclohydrolase: folD.
* 5,10-Methylenetetrahydrofolate => 5-Methyltetrahydrofolate. 5-Methyltetrahydrofolate + NAD+ <=> 5,10-Methylenetetrahydrofolate + NADH + H+ (R07168, EC 1.5.1.54). Catalysed by methylenetetrahydrofolate reductase (NADH): metF (HQ393_16310).
* Acetate => Acetyl-CoA. ATP + Acetate + CoA <=> AMP + Diphosphate + Acetyl-CoA (R00235, EC 6.2.1.1). Catalysed by acetyl-CoA synthetase: acs (HQ393_00110).

## Modules complete in this genome
* Phosphate acetyltransferase-acetate kinase pathway, acetyl-CoA => acetate (M00579)
